MapMan bin: Amino acid metabolism > biosynthesis > aspartate family > aspartate-derived amino acids > lysine > diaminopimelate decarboxylase
Species: Lolium perenne
Database: MapMan bin assignment (PLAZA 5.0)
Identifier: 4.1.2.2.3.5
Parent bin: Amino acid metabolism > biosynthesis > aspartate family > aspartate-derived amino acids > lysine

Genes assigned to this bin (1):
- V3.Lp_chr5_0G12570
